# Chromatin organisation > DNA methylation > cytosine methylation reader activities > methylation reader (MBD5-6)

Organism: Fragaria vesca
Source: MapMan bin assignment (PLAZA 5.0)

Genes assigned to this bin (1):
- FvH4_3g36180

Identifier: 12.5.4.2
Parent bin: Chromatin organisation > DNA methylation > cytosine methylation reader activities
